Organism: Punica granatum
Source: MapMan bin assignment (PLAZA 5.0)

Genes assigned to this bin (1):
- PGR102G1883

MapMan bin: DNA damage response > nucleotide excision repair (NER) > global genome nucleotide excision repair (GG-NER) > multifunctional centrin (CEN1/2)
Identifier: 14.6.1.1
Parent bin: DNA damage response > nucleotide excision repair (NER) > global genome nucleotide excision repair (GG-NER)
